16S rRNA modification in Austwickia chelonae LK16-18

Genome GCF_003391095.1 (Actinomycetota); 11 of 16 orthologous groups present.

- RsmA, 16S rRNA A1518 and A1519 N6-dimethyltransferase RsmA/KsgA/DIM1 (COG0030; EC 2.1.1.182): DX923_RS10315 (WP_116114638.1, 313 aa)
  adenosine(1518)/adenosine(1519) in 16S rRNA + 4 S-adenosyl-L-methionine = N(6)-dimethyladenosine(1518)/N(6)-dimethyladenosine(1519) in 16S rRNA + 4 S-adenosyl-L-homocysteine + 4 H(+)
- RsmB, 16S rRNA C967 or C1407 C5-methylase, RsmB/RsmF family (COG0144; EC 2.1.1.176): DX923_RS05470 (WP_162873101.1, 510 aa)
  cytidine(967) in 16S rRNA + S-adenosyl-L-methionine = 5-methylcytidine(967) in 16S rRNA + S-adenosyl-L-homocysteine + H(+)
- RsmC, 16S rRNA G1207 or 23S rRNA G1835 methylase RsmC/RlmG (COG2813; EC 2.1.1.172;EC 2.1.1.174): DX923_RS07130 (WP_240322790.1, 248 aa)
  guanosine(1207) in 16S rRNA + S-adenosyl-L-methionine = N(2)-methylguanosine(1207) in 16S rRNA + S-adenosyl-L-homocysteine + H(+); guanosine(1835) in 23S rRNA + S-adenosyl-L-methionine = N(2)-methylguanosine(1835) in 23S rRNA + S-adenosyl-L-homocysteine + H(+)
- RsmD, 16S rRNA G966 N2-methylase RsmD (COG0742; EC 2.1.1.171): DX923_RS04385 (WP_116112963.1, 206 aa)
  guanosine(966) in 16S rRNA + S-adenosyl-L-methionine = N(2)-methylguanosine(966) in 16S rRNA + S-adenosyl-L-homocysteine + H(+)
- RsmE, 16S rRNA U1498 N3-methylase RsmE (COG1385; EC 2.1.1.193): DX923_RS06000 (WP_116113407.1, 248 aa)
  uridine(1498) in 16S rRNA + S-adenosyl-L-methionine = N(3)-methyluridine(1498) in 16S rRNA + S-adenosyl-L-homocysteine + H(+)
- RsmG, 16S rRNA G527 N7-methylase RsmG (COG0357; EC 2.1.1.170): DX923_RS15930 (WP_116116052.1, 260 aa)
  guanosine(527) in 16S rRNA + S-adenosyl-L-methionine = N(7)-methylguanosine(527) in 16S rRNA + S-adenosyl-L-homocysteine
- RmsH, 16S rRNA C1402 N4-methylase RsmH (COG0275; EC 2.1.1.199): DX923_RS04915 (WP_116113114.1, 347 aa)
  cytidine(1402) in 16S rRNA + S-adenosyl-L-methionine = N(4)-methylcytidine(1402) in 16S rRNA + S-adenosyl-L-homocysteine + H(+)
- RsmI, 16S rRNA C1402 (ribose-2'-O) methylase RsmI (COG0313; EC 2.1.1.198): DX923_RS10375 (WP_116114659.1, 277 aa)
  cytidine(1402) in 16S rRNA + S-adenosyl-L-methionine = 2'-O-methylcytidine(1402) in 16S rRNA + S-adenosyl-L-homocysteine + H(+)
- RimM, 16S rRNA maturation factor RimM (COG0806): DX923_RS04510 (WP_116113000.1, 168 aa)
- RsuA, 16S rRNA U516 or 23S rRNA U2605 pseudouridylate synthase RsuA (COG1187; EC 5.4.99.19): DX923_RS06355 (WP_116113510.1, 333 aa)
  uridine(516) in 16S rRNA = pseudouridine(516) in 16S rRNA
- YbeY, 16S rRNA maturation RNase YbeY (COG0319): DX923_RS06010 (WP_116113410.1, 153 aa)
Not found in this genome: IMP4 (COG2136), Nop10 (COG2260), Tsr3 (COG2042), GAR1 (COG3277), RlmE (COG0293)
